Organism: Altericroceibacterium indicum. Proteins placed by automatic annotation (unreviewed entries).

Member: tRNA (guanine(46)-N(7))-methyltransferase (EC 2.1.1.33). Genes: trmB (GRI39_13000, A0A845A9L9)
  guanosine(46) in tRNA + S-adenosyl-L-methionine = N(7)-methylguanosine(46) in tRNA + S-adenosyl-L-homocysteine [RHEA:42708]

Pathway: N(7)-methylguanine-tRNA biosynthesis (trna modification) in Altericroceibacterium indicum.
